NAD biosynthesis in Methylophaga nitratireducenticrescens JAM1

Genome GCF_000260985.4 (Gammaproteobacteria); 6 of 9 orthologous groups present.

- NadB, Aspartate oxidase (COG0029; EC 1.4.3.16): Q7A_RS06650 (WP_014706568.1, 533 aa)
- NadA, Quinolinate synthase (COG0379; EC 2.5.1.72): Q7A_RS03005 (WP_014705859.1, 370 aa)
- NadC, Nicotinate-nucleotide pyrophosphorylase (COG0157; EC 2.4.2.19): Q7A_RS07460 (WP_014706729.1, 282 aa)
- NadD, Nicotinate mononucleotide adenylyltransferase (COG1057; EC 2.7.7.18): Q7A_RS06235 (WP_041354958.1, 219 aa)
- NadE, NAD+ synthase (COG0171; EC 6.3.1.5): Q7A_RS06590 (WP_014706556.1, 547 aa)
- PncC, Nicotinamide mononucleotide deamidase (COG1546; EC 3.5.1.42): Q7A_RS08105 (WP_014706861.1, 170 aa)
Not found in this genome: PncB (COG1488), NadR (COG1056), NadR3 (COG3172)
